Pathway: Glycine, serine and threonine metabolism - Candidatus Steffania adelgidicola
KEGG pathway sade00260
Organism: Candidatus Steffania adelgidicola (Prokaryotes > Bacteria > other Gammaproteobacteria > Steffania)
Projected from a reference pathway through KEGG orthologs, so not all of it need apply to this organism.
Only part of this genome's gene assignments is listed here.
Class: Metabolism > Amino acid metabolism

[Threonine biosynthesis, aspartate => homoserine => threonine (module M00018, complete in this genome)]
1) L-Aspartate => 4-Phospho-L-aspartate. ATP + L-Aspartate <=> ADP + 4-Phospho-L-aspartate (R00480, EC 2.7.2.4). Catalysed by aspartate kinase: lysC (GFK82_00655); bifunctional aspartokinase / homoserine dehydrogenase 1: thrA (GFK82_00786).
2) 4-Phospho-L-aspartate => L-Aspartate 4-semialdehyde. L-Aspartate 4-semialdehyde + Orthophosphate + NADP+ <=> 4-Phospho-L-aspartate + NADPH + H+ (R02291, EC 1.2.1.11). Catalysed by aspartate-semialdehyde dehydrogenase: asd (GFK82_00041).
3) L-Aspartate 4-semialdehyde <=> L-Homoserine. L-Homoserine + NAD+ <=> L-Aspartate 4-semialdehyde + NADH + H+ (R01773, EC 1.1.1.3). Catalysed by bifunctional aspartokinase / homoserine dehydrogenase 1: thrA. Alternatively: L-Homoserine + NADP+ <=> L-Aspartate 4-semialdehyde + NADPH + H+ (R01775, EC 1.1.1.3). Catalysed by bifunctional aspartokinase / homoserine dehydrogenase 1: thrA.
4) L-Homoserine => O-Phospho-L-homoserine. ATP + L-Homoserine <=> ADP + O-Phospho-L-homoserine (R01771, EC 2.7.1.39). Catalysed by homoserine kinase: thrB (GFK82_00785).
5) O-Phospho-L-homoserine => L-Threonine. O-Phospho-L-homoserine + H2O <=> L-Threonine + Orthophosphate (R01466, EC 4.2.3.1). Catalysed by threonine synthase: thrC (GFK82_00784).

[Further reactions]
* Glycine <=> L-Serine. 5,10-Methylenetetrahydrofolate + Glycine + H2O <=> Tetrahydrofolate + L-Serine (R00945, EC 2.1.2.1). Catalysed by glycine hydroxymethyltransferase: glyA (GFK82_00440).
* 3-Phosphonooxypyruvate <=> O-Phospho-L-serine. O-Phospho-L-serine + 2-Oxoglutarate <=> 3-Phosphonooxypyruvate + L-Glutamate (R04173, EC 2.6.1.52). Catalysed by phosphoserine aminotransferase: serC (GFK82_00527).
* Dihydrolipoylprotein => Lipoylprotein. Dihydrolipoylprotein + NAD+ <=> Lipoylprotein + NADH + H+ (R03815, EC 1.8.1.4). Catalysed by dihydrolipoyl dehydrogenase: lpdA (GFK82_00717).
* L-Serine => Phosphatidylserine. CDP-diacylglycerol + L-Serine <=> CMP + Phosphatidylserine (R01800, EC 2.7.8.8). Catalysed by CDP-diacylglycerol---serine O-phosphatidyltransferase: pssA (GFK82_00027).
* L-Serine => L-Tryptophan. L-Serine + Indoleglycerol phosphate <=> L-Tryptophan + D-Glyceraldehyde 3-phosphate + H2O (R02722, EC 4.2.1.20). Catalysed by tryptophan synthase alpha chain: trpA (GFK82_00775); tryptophan synthase beta chain: trpB (GFK82_00774).
* 2-Phospho-D-glycerate <=> 3-Phospho-D-glycerate (R01518, EC 5.4.2.11). Catalysed by 2,3-bisphosphoglycerate-dependent phosphoglycerate mutase: gpmA (GFK82_00212); 2,3-bisphosphoglycerate-dependent phosphoglycerate mutase: gpmB (GFK82_00604).

[Modules complete in this genome]
* Threonine biosynthesis, aspartate => homoserine => threonine (M00018)
